Organism: Pelistega suis. Proteins placed by automatic annotation (unreviewed entries).

Member: chorismate lyase (EC 4.1.3.40). Genes: ubiC (HKX39_04335, A0A849P6M9)
  chorismate = 4-hydroxybenzoate + pyruvate [RHEA:16505]
Member: 4-hydroxybenzoate polyprenyltransferase (EC 2.5.1.39). Genes: ubiA (HKX39_08760, A0A849P938)
  all-trans-octaprenyl diphosphate + 4-hydroxybenzoate = 4-hydroxy-3-(all-trans-octaprenyl)benzoate + diphosphate [RHEA:27782]
Member: 2-methoxy-6-polyprenyl-1,4-benzoquinol methylase (EC 2.1.1.201); demethylmenaquinone methyltransferase (EC 2.1.1.163). Genes: ubiE (HKX39_01665, A0A849P1J9)
  a 2-methoxy-6-(all-trans-polyprenyl)benzene-1,4-diol + S-adenosyl-L-methionine = a 5-methoxy-2-methyl-3-(all-trans-polyprenyl)benzene-1,4-diol + S-adenosyl-L-homocysteine + H(+) [RHEA:28286]
  a 2-demethylmenaquinol + S-adenosyl-L-methionine = a menaquinol + S-adenosyl-L-homocysteine + H(+) [RHEA:42640]
Member: 4-hydroxy-3-polyprenylbenzoate decarboxylase (EC 4.1.1.98). Genes: ubiD (HKX39_02050, A0A849P2T4)
  a 4-hydroxy-3-(all-trans-polyprenyl)benzoate + H(+) = a 2-(all-trans-polyprenyl)phenol + CO2 [RHEA:41680]
Member: 3-demethylubiquinol 3-O-methyltransferase (EC 2.1.1.64); 2-polyprenyl-6-hydroxyphenol methylase (EC 2.1.1.222). Genes: ubiG (HKX39_09460, A0A849P3Z8)
  a 3-demethylubiquinol + S-adenosyl-L-methionine = a ubiquinol + S-adenosyl-L-homocysteine + H(+) [RHEA:44380]
  a 3-(all-trans-polyprenyl)benzene-1,2-diol + S-adenosyl-L-methionine = a 2-methoxy-6-(all-trans-polyprenyl)phenol + S-adenosyl-L-homocysteine + H(+) [RHEA:31411]
Other members. Genes: HKX39_01115 (A0A849NYY0), ubiB (HKX39_01680, A0A849NZA9), ubiM (HKX39_03520, A0A849P629), ubiK (HKX39_05735, A0A849P7B4)

Pathway: ubiquinone biosynthesis (cofactor biosynthesis) in Pelistega suis.
